Arginine biosynthesis - Fusobacterium periodonticum
KEGG pathway fpei00220
Organism: Fusobacterium periodonticum (Prokaryotes > Bacteria > Fusobacteriota > Fusobacterium)
Projected from a reference pathway through KEGG orthologs, so not all of it need apply to this organism.
Class: Metabolism > Amino acid metabolism

## Reactions
* Ammonia => L-Glutamine. ATP + L-Glutamate + Ammonia <=> ADP + Orthophosphate + L-Glutamine (R00253, EC 6.3.1.2). Catalysed by glutamine synthetase: C4N17_00925.
* L-Glutamine => Carbamoyl phosphate. 2 ATP + L-Glutamine + HCO3- + H2O <=> 2 ADP + Orthophosphate + L-Glutamate + Carbamoyl phosphate (R00575, EC 6.3.5.5). Catalysed by carbamoyl-phosphate synthase large subunit: C4N17_05590; carbamoyl-phosphate synthase small subunit: C4N17_05595.
* L-Glutamate <=> Ammonia. L-Glutamate + NAD+ + H2O <=> 2-Oxoglutarate + Ammonia + NADH + H+ (R00243, EC 1.4.1.2). Catalysed by glutamate dehydrogenase: C4N17_07020.
* L-Glutamine => Ammonia. L-Glutamine + H2O <=> L-Glutamate + Ammonia (R00256, EC 3.5.1.2, 6.3.5.5). Catalysed by glutaminase: glsA (C4N17_07255); carbamoyl-phosphate synthase large subunit: C4N17_05590; carbamoyl-phosphate synthase small subunit: C4N17_05595.
* 2-Oxoglutarate => L-Glutamate. L-Aspartate + 2-Oxoglutarate <=> Oxaloacetate + L-Glutamate (R00355, EC 2.6.1.1). Catalysed by aspartate aminotransferase: C4N17_04590.
